Organism: Dyadobacter flavalbus. Proteins placed by automatic annotation (unreviewed entries).

Sub-pathway: L-threonine from L-aspartate
Step 1 of 5: aspartate kinase (EC 2.7.2.4). Genes: FEM33_05235 (A0A5M8R029)
  L-aspartate + ATP = 4-phospho-L-aspartate + ADP [RHEA:23776]
Step 1 of 5: aspartate kinase (EC 2.7.2.4); homoserine dehydrogenase (EC 1.1.1.3). Genes: thrA (FEM33_21100, A0A5M8QQ34)
  L-aspartate + ATP = 4-phospho-L-aspartate + ADP [RHEA:23776]
  L-homoserine + NAD(+) = L-aspartate 4-semialdehyde + NADH + H(+) [RHEA:15757]
  L-homoserine + NADP(+) = L-aspartate 4-semialdehyde + NADPH + H(+) [RHEA:15761]
Step 2 of 5: aspartate-semialdehyde dehydrogenase (EC 1.2.1.11). Genes: asd (FEM33_02570, A0A5M8R342)
  L-aspartate 4-semialdehyde + phosphate + NADP(+) = 4-phospho-L-aspartate + NADPH + H(+) [RHEA:24284]
Step 4 of 5: homoserine kinase (EC 2.7.1.39). Genes: thrB (FEM33_21115, A0A5M8QPQ9)
  L-homoserine + ATP = O-phospho-L-homoserine + ADP + H(+) [RHEA:13985]
Step 5 of 5: threonine synthase (EC 4.2.3.1). Genes: thrC (FEM33_15625, A0A5M8QRA4)
  O-phospho-L-homoserine + H2O = L-threonine + phosphate [RHEA:10840]

Pathway: L-threonine biosynthesis (amino-acid biosynthesis) in Dyadobacter flavalbus.
